Lipoprotein biosynthesis (signal peptide cleavage) in Micromonospora phaseoli

Class: Protein modification. Proteins placed by automatic annotation (unreviewed entries).

Other members. Genes: lspA (SAMN05443287_111145, A0A1H7D1V7)
